Organism: Rickenella mellea. Proteins placed by automatic annotation (unreviewed entries).

Sub-pathway: dUMP from dCTP (dUTP route)
Step 2 of 2: dUTP diphosphatase (EC 3.6.1.23). Genes: BD410DRAFT_735783 (A0A4R5XDJ5)
  dUTP + H2O = dUMP + diphosphate + H(+) [RHEA:10248]

Pathway: dUMP biosynthesis (pyrimidine metabolism) in Rickenella mellea.
